# Photosynthesis > photophosphorylation > cytochrome b6/f complex > assembly > CCS cytochrome f/c6 maturation system (system II)

Organism: Erigeron canadensis
Source: MapMan bin assignment (PLAZA 5.0)

Photosynthesis > photophosphorylation > cytochrome b6/f complex > assembly > CCS cytochrome f/c6 maturation system (system II) > assembly factor (Ccs1/CcsB) (1):
ECA248G1707

Photosynthesis > photophosphorylation > cytochrome b6/f complex > assembly > CCS cytochrome f/c6 maturation system (system II) > assembly factor (Ccs5/CcdA) (1):
ECA246G2706

Identifier: 1.1.2.9.2
Parent bin: Photosynthesis > photophosphorylation > cytochrome b6/f complex > assembly
Child terms with annotated genes: Photosynthesis > photophosphorylation > cytochrome b6/f complex > assembly > CCS cytochrome f/c6 maturation system (system II) > assembly factor (Ccs1/CcsB) (1); Photosynthesis > photophosphorylation > cytochrome b6/f complex > assembly > CCS cytochrome f/c6 maturation system (system II) > assembly factor (Ccs5/CcdA) (1)
